O-Antigen nucleotide sugar biosynthesis - Ponticoccus alexandrii
KEGG pathway palx00541
Organism: Ponticoccus alexandrii (Prokaryotes > Bacteria > Alphaproteobacteria > Ponticoccus)
Derived from the reference map by orthology, which does not show that the pathway is active here.
Class: Metabolism > Glycan biosynthesis and metabolism

## dTDP-L-Rha biosynthesis, Glc-1P => dTDP-L-Rha (module M00793, complete in this genome)
1. D-Glucose 1-phosphate => dTDP-glucose. dTTP + D-Glucose 1-phosphate <=> Diphosphate + dTDP-glucose (R02328, EC 2.7.7.24). Catalysed by glucose-1-phosphate thymidylyltransferase: rfbA (GQA70_19730).
2. dTDP-glucose => dTDP-4-oxo-6-deoxy-D-glucose. dTDP-glucose <=> dTDP-4-oxo-6-deoxy-D-glucose + H2O (R06513, EC 4.2.1.46). Catalysed by dTDP-glucose 4,6-dehydratase: rfbB (GQA70_21260).
3. dTDP-4-oxo-6-deoxy-D-glucose <=> dTDP-4-dehydro-beta-L-rhamnose (R06514, EC 5.1.3.13). Catalysed by dTDP-4-dehydrorhamnose 3,5-epimerase: rfbC (GQA70_19695).
4. dTDP-4-dehydro-beta-L-rhamnose => dTDP-L-rhamnose. dTDP-L-rhamnose + NADP+ <=> dTDP-4-dehydro-beta-L-rhamnose + NADPH + H+ (R02777, EC 1.1.1.133). Catalysed by dTDP-4-dehydrorhamnose reductase: rfbD (GQA70_14985).

## UDP-GalNAcA biosynthesis, UDP-GlcNAc => UDP-GalNAcA (module M01036, partly present)
1. UDP-N-acetyl-alpha-D-glucosamine => UDP-N-acetyl-2-amino-2-deoxy-D-glucuronate. UDP-N-acetyl-alpha-D-glucosamine + 2 NAD+ + H2O <=> UDP-N-acetyl-2-amino-2-deoxy-D-glucuronate + 2 NADH + 2 H+ (R00421, EC 1.1.1.136). Catalysed by UDP-N-acetyl-D-glucosamine/UDP-N-acetyl-D-galactosamine dehydrogenase: GQA70_07855.
2. UDP-N-acetyl-2-amino-2-deoxy-D-glucuronate <=> UDP-N-acetyl-D-galactosaminuronic acid. Reaction R08706. No gene is listed for this step.
3. From the substrate of step 1: UDP-N-acetyl-alpha-D-glucosamine => UDP-N-acetyl-D-galactosamine. Reaction R00418. No gene is listed for this step.
4. UDP-N-acetyl-D-galactosamine => UDP-N-acetyl-D-galactosaminuronic acid. UDP-N-acetyl-D-galactosamine + 2 NAD+ + H2O <=> UDP-N-acetyl-D-galactosaminuronic acid + 2 NADH + 2 H+ (R06894, EC 1.1.1.-). Catalysed by UDP-N-acetyl-D-glucosamine/UDP-N-acetyl-D-galactosamine dehydrogenase: GQA70_07855.

## Further reactions
  UDP-N-acetyl-alpha-D-glucosamine => UDP-2-acetamido-2,6-dideoxy-beta-L-arabino-hexos-4-ulose. UDP-N-acetyl-alpha-D-glucosamine <=> UDP-2-acetamido-2,6-dideoxy-beta-L-arabino-hexos-4-ulose + H2O (R09697, EC 4.2.1.115). Catalysed by UDP-N-acetylglucosamine 4,6-dehydratase: pseB (GQA70_19755).
  UDP-glucose => UDP-glucuronate. UDP-glucose + H2O + 2 NAD+ <=> UDP-glucuronate + 2 NADH + 2 H+ (R00286, EC 1.1.1.22). Catalysed by UDPglucose 6-dehydrogenase: GQA70_18430.
  D-Mannose 1-phosphate <=> GDP-mannose. GTP + D-Mannose 1-phosphate <=> Diphosphate + GDP-mannose (R00885, EC 2.7.7.13). Catalysed by mannose-1-phosphate guanylyltransferase / mannose-6-phosphate isomerase: GQA70_19690.
  D-Glucose 1-phosphate <=> UDP-glucose. UTP + D-Glucose 1-phosphate <=> Diphosphate + UDP-glucose (R00289, EC 2.7.7.9). Catalysed by UTP--glucose-1-phosphate uridylyltransferase: galU (GQA70_00965).
  N-Acetyl-alpha-D-glucosamine 1-phosphate => UDP-N-acetyl-alpha-D-glucosamine. UTP + N-Acetyl-alpha-D-glucosamine 1-phosphate <=> Diphosphate + UDP-N-acetyl-alpha-D-glucosamine (R00416, EC 2.7.7.23). Catalysed by bifunctional UDP-N-acetylglucosamine pyrophosphorylase / glucosamine-1-phosphate N-acetyltransferase: glmU (GQA70_11185).

## Other genes on the map
  galE (GQA70_00970): UDP-glucose 4-epimerase GalE [K01784; EC 5.1.3.2]
  GQA70_19435: NAD-dependent epimerase/dehydratase family protein [K01784; EC 5.1.3.2]
  glf (GQA70_19700): UDP-galactopyranose mutase [K01854; EC 5.4.99.9]
  GQA70_20140: SDR family NAD(P)-dependent oxidoreductase [K08679; EC 5.1.3.6]
  GQA70_20155: NAD-dependent epimerase/dehydratase family protein [K08679; EC 5.1.3.6]
  GQA70_07840: SDR family NAD(P)-dependent oxidoreductase [K08679; EC 5.1.3.6]
  GQA70_18425: phosphomannomutase [K01840; EC 5.4.2.8]

## Modules complete in this genome
  dTDP-L-Rha biosynthesis, Glc-1P => dTDP-L-Rha (M00793)
